Organism: Calothrix PCC 7507, genome GCF_000316575.1 (Cyanobacteriota); 9 of 11 orthologous groups of one pathway present.

- PrsA, Phosphoribosylpyrophosphate synthetase (COG0462; EC 2.7.6.1): CAL7507_RS09535 (WP_015128253.1, 338 aa)
  D-ribose 5-phosphate + ATP = 5-phospho-alpha-D-ribose 1-diphosphate + AMP + H(+)
- HisG, ATP phosphoribosyltransferase (COG0040; EC 2.4.2.17): CAL7507_RS02610 (WP_015126865.1, 217 aa)
  1-(5-phospho-beta-D-ribosyl)-ATP + diphosphate = 5-phospho-alpha-D-ribose 1-diphosphate + ATP
- HisI2, Phosphoribosyl-ATP pyrophosphohydrolase (COG0140; EC 3.6.1.31): CAL7507_RS21485 (WP_042342363.1, 216 aa)
  1-(5-phospho-beta-D-ribosyl)-ATP + H2O = 1-(5-phospho-beta-D-ribosyl)-5'-AMP + diphosphate + H(+)
- HisI1, Phosphoribosyl-AMP cyclohydrolase (COG0139; EC 3.5.4.19): CAL7507_RS21485 (WP_042342363.1, 216 aa)
  1-(5-phospho-beta-D-ribosyl)-5'-AMP + H2O = 1-(5-phospho-beta-D-ribosyl)-5-[(5-phospho-beta-D-ribosylamino)methylideneamino]imidazole-4-carboxamide
- HisA, Phosphoribosylformimino-5-aminoimidazole carboxamide ribonucleotide (ProFAR) isomerase (COG0106; EC 5.3.1.16): CAL7507_RS07970 (WP_015127949.1, 257 aa)
  1-(5-phospho-beta-D-ribosyl)-5-[(5-phospho-beta-D-ribosylamino)methylideneamino]imidazole-4-carboxamide = 5-[(5-phospho-1-deoxy-D-ribulos-1-ylimino)methylamino]-1-(5-phospho-beta-D-ribosyl)imidazole-4-carboxamide
- HisF, Imidazole glycerol-phosphate, synthase subunit (COG0107; EC 4.3.2.10): CAL7507_RS12790 (WP_015128895.1, 257 aa), CAL7507_RS32840 (WP_201447862.1, 269 aa)
  5-[(5-phospho-1-deoxy-D-ribulos-1-ylimino)methylamino]-1-(5-phospho-beta-D-ribosyl)imidazole-4-carboxamide + L-glutamine = D-erythro-1-(imidazol-4-yl)glycerol 3-phosphate + 5-amino-1-(5-phospho-beta-D-ribosyl)imidazole-4-carboxamide + L-glutamate + H(+)
- HisH, Imidazole glycerol-phosphate synthase, glutamine amidotransferase subunit (COG0118; EC 4.3.2.10): CAL7507_RS19940 (WP_015130295.1, 211 aa), CAL7507_RS26030 (WP_015131474.1, 213 aa)
  5-[(5-phospho-1-deoxy-D-ribulos-1-ylimino)methylamino]-1-(5-phospho-beta-D-ribosyl)imidazole-4-carboxamide + L-glutamine = D-erythro-1-(imidazol-4-yl)glycerol 3-phosphate + 5-amino-1-(5-phospho-beta-D-ribosyl)imidazole-4-carboxamide + L-glutamate + H(+)
- HisB2, Imidazole glycerol-phosphate dehydratase (COG0131; EC 4.2.1.19): CAL7507_RS12635 (WP_015128862.1, 206 aa)
  D-erythro-1-(imidazol-4-yl)glycerol 3-phosphate = 3-(imidazol-4-yl)-2-oxopropyl phosphate + H2O
- HisD, Histidinol dehydrogenase (COG0141; EC 1.1.1.23): CAL7507_RS14995 (WP_015129321.1, 433 aa), CAL7507_RS21490 (WP_015130599.1, 427 aa)
  L-histidinol + 2 NAD(+) + H2O = L-histidine + 2 NADH + 3 H(+)
Not found in this genome: HisB1/GmhB (COG0241), HIS2 (COG1387)

Pathway or system: Histidine biosynthesis.
